L-lysine degradation via saccharopine pathway in Pararcticibacter amylolyticus

Class: Amino-acid degradation. Proteins placed by automatic annotation (unreviewed entries).

Sub-pathway: glutaryl-CoA from L-lysine
Step 6 of 6: dihydrolipoyllysine-residue succinyltransferase (EC 2.3.1.61). Genes: DDR33_14630 (A0A2U2PF48)
  N(6)-[(R)-dihydrolipoyl]-L-lysyl-[protein] + succinyl-CoA = N(6)-[(R)-S(8)-succinyldihydrolipoyl]-L-lysyl-[protein] + CoA [RHEA:15213]
